Organism: Lonicera japonica
Source: MapMan bin assignment (PLAZA 5.0)

Genes assigned to this bin (5):
Lj1C764G16, Lj1C873T6, Lj2P1221T87, Lj8A170G76, Lj2P1230T105

MapMan bin: Cellular respiration > tricarboxylic acid cycle > aconitase
Identifier: 2.3.2
Parent bin: Cellular respiration > tricarboxylic acid cycle
